Organism: Saliniradius amylolyticus HMF8227, genome GCF_003143555.1 (Gammaproteobacteria); 1 of 12 orthologous groups of one pathway present.

- ThiF, Molybdopterin biosynthesis adenylyltransferase (COG0476; EC 2.7.7.80): HMF8227_RS11275 (WP_109340269.1, 252 aa)
Not found in this genome: ModA (COG0725), ModB (COG4149), ModC (COG4148), MoaA (COG2896), MoaC (COG0315), MoaE (COG0314), MoaD (COG1977), MobA (COG0746), MobB (COG1763), MoeA (COG0303), MoaB (COG0521)

Pathway or system: Molybdopterin biosynthesis.
